Nicotinate and nicotinamide metabolism - Nocardiopsis sp. LDBS0036
KEGG pathway nocb00760
Organism: Nocardiopsis sp. LDBS0036 (Prokaryotes > Bacteria > Actinomycetota > Nocardiopsis)
Genes are placed on KEGG's reference pathway by orthology. The organism may not use every step.
Only part of this genome's gene assignments is listed here.
Class: Metabolism > Metabolism of cofactors and vitamins

[NAD biosynthesis, aspartate => quinolinate => NAD (module M00115, partly present)]
Step 1: L-Aspartate => Iminoaspartate. L-Aspartate + Oxygen <=> Iminoaspartate + Hydrogen peroxide (R00481, EC 1.4.3.16). Catalysed by L-aspartate oxidase: UIS43_20520.
Step 2: Iminoaspartate => Quinolinate. Quinolinate + 2 H2O + Orthophosphate <=> Iminoaspartate + Glycerone phosphate (R04292, EC 2.5.1.72). Catalysed by quinolinate synthase: nadA (UIS43_23560).
Step 3: Quinolinate => Nicotinate D-ribonucleotide. Reaction R03348.
Step 4: Nicotinate D-ribonucleotide <=> Deamino-NAD+. ATP + Nicotinate D-ribonucleotide <=> Diphosphate + Deamino-NAD+ (R03005, EC 2.7.7.18). Catalysed by nicotinate-nucleotide adenylyltransferase: nadD (UIS43_10460).
Step 5: Deamino-NAD+ => NAD+. ATP + Deamino-NAD+ + Ammonia <=> AMP + Diphosphate + NAD+ (R00189, EC 6.3.1.5). Catalysed by NAD+ synthase: nadE (UIS43_16590). Alternatively: ATP + Deamino-NAD+ + L-Glutamine + H2O <=> AMP + Diphosphate + NAD+ + L-Glutamate (R00257, EC 6.3.5.1). Catalysed by NAD+ synthase (glutamine-hydrolysing): UIS43_19645, UIS43_26375.

[Further reactions]
- Maleic acid <=> Fumarate (R01087, EC 5.2.1.1). Catalysed by maleate isomerase: UIS43_17380.
- Succinate semialdehyde => Succinate. Succinate semialdehyde + NAD+ + H2O <=> Succinate + NADH + H+ (R00713, EC 1.2.1.16). Catalysed by succinate-semialdehyde dehydrogenase / glutarate-semialdehyde dehydrogenase: UIS43_17400.
- Succinate semialdehyde => Succinate. Succinate semialdehyde + NADP+ + H2O <=> Succinate + NADPH + H+ (R00714, EC 1.2.1.16, 1.2.1.79). Catalysed by succinate-semialdehyde dehydrogenase / glutarate-semialdehyde dehydrogenase: UIS43_17400.
- Nicotinate D-ribonucleotide <=> Nicotinate. Nicotinate D-ribonucleotide + Diphosphate + ADP + Orthophosphate <=> Nicotinate + 5-Phospho-alpha-D-ribose 1-diphosphate + ATP + H2O + H+ (R01724, EC 6.3.4.21). Catalysed by nicotinate phosphoribosyltransferase: UIS43_23470.
- Nicotinate D-ribonucleotide => Nicotinate D-ribonucleoside. Nicotinate D-ribonucleotide + H2O <=> Nicotinate D-ribonucleoside + Orthophosphate (R03346, EC 3.1.3.5). Catalysed by 5'-nucleotidase: UIS43_07440; 5'-nucleotidase / UDP-sugar diphosphatase: UIS43_12890.
- Nicotinate D-ribonucleoside <=> Nicotinate. Nicotinate D-ribonucleoside + Orthophosphate <=> Nicotinate + alpha-D-Ribose 1-phosphate + H+ (R02295, EC 2.4.2.1). Catalysed by purine-nucleoside phosphorylase: UIS43_09845, UIS43_13440.
- Deamino-NAD+ => Nicotinate D-ribonucleotide. Deamino-NAD+ + H2O <=> AMP + Nicotinate D-ribonucleotide (R03004, EC 3.6.1.22). Catalysed by NAD+ diphosphatase: nudC (UIS43_12725).
- Nicotinamide => Nicotinate. Nicotinamide + H2O <=> Nicotinate + Ammonia (R01268, EC 3.5.1.19). Catalysed by nicotinamidase/pyrazinamidase: UIS43_23465.
- NAD+ => Nicotinamide D-ribonucleotide. NAD+ + H2O <=> AMP + Nicotinamide D-ribonucleotide (R00103, EC 3.6.1.22). Catalysed by NAD+ diphosphatase: nudC.
- Nicotinamide D-ribonucleotide <=> NAD+. ATP + Nicotinamide D-ribonucleotide <=> Diphosphate + NAD+ (R00137, EC 2.7.7.18). Catalysed by nicotinate-nucleotide adenylyltransferase: nadD.
- NAD+ => NADP+. ATP + NAD+ <=> ADP + NADP+ (R00104, EC 2.7.1.23). Catalysed by NAD+ kinase: UIS43_08780.
- NAD+ => Nicotinamide. NAD+ + Histone N6-acetyl-L-lysine + H2O <=> Nicotinamide + Histone-L-lysine + O-Acetyl-ADP-ribose + H+ (R10633, EC 2.3.1.286). Catalysed by NAD-dependent protein deacetylase/lipoamidase: UIS43_00725.
- NAD+ => Nicotinamide. NAD+ + Protein N6-acetyl-L-lysine + H2O <=> Nicotinamide + Protein lysine + O-Acetyl-ADP-ribose + H+ (R10634, EC 2.3.1.286). Catalysed by NAD-dependent protein deacetylase/lipoamidase: UIS43_00725.
- Nicotinamide D-ribonucleotide => Nicotinate D-ribonucleotide. Nicotinamide D-ribonucleotide + H2O <=> Nicotinate D-ribonucleotide + Ammonia (R02322, EC 3.5.1.42). Catalysed by nicotinamide-nucleotide amidase: UIS43_24990.
- Nicotinamide D-ribonucleotide => Nicotinamide-beta-riboside. Nicotinamide D-ribonucleotide + H2O <=> Nicotinamide-beta-riboside + Orthophosphate (R02323, EC 3.1.3.5). Catalysed by 5'-nucleotidase: UIS43_07440; 5'-nucleotidase / UDP-sugar diphosphatase: UIS43_12890.
- Nicotinamide-beta-riboside <=> Nicotinamide. Nicotinamide-beta-riboside + Orthophosphate <=> Nicotinamide + alpha-D-Ribose 1-phosphate (R02294, EC 2.4.2.1). Catalysed by purine-nucleoside phosphorylase: UIS43_09845, UIS43_13440.
